# Solute transport > carrier-mediated transport > VIT family > metal cation transporter (MEB)

Organism: Petunia axillaris
Source: MapMan bin assignment (PLAZA 5.0)

Genes assigned to this bin (2):
- Peaxi162Scf00068g02521
- Peaxi162Scf01650g00048

Identifier: 24.2.12.2
Parent bin: Solute transport > carrier-mediated transport > VIT family
